Gut microbiome atlas model msp_0727: Vitamin B6 metabolism
Organism: unclassified Clostridiales 4 (metagenomic species pangenome msp_0727)
5 reactions.
The model file names no subsystems; reactions are grouped by the subsystem or pathway that their identifiers have in BiGG, VMH, KEGG or MetaCyc, so a group may be only a fragment of its pathway.

1. ATP:pyridoxal 5'-phosphotransferase, EC 2.7.1.35
   ATP + Pyridoxal -> ADP + Pyridoxal phosphate  (cytosol)

2. ATP:pyridoxal 5'-phosphotransferase, EC 2.7.1.35
   ATP + Pyridoxol -> ADP + Pyridoxine phosphate  (cytosol)

3. ATP:pyridoxal 5'-phosphotransferase, EC 2.7.1.35
   ATP + PM -> ADP + Pyridoxamine phosphate  (cytosol)

4. O-Phospho-4-hydroxy-L-threonine:2-oxoglutarate aminotransferase, EC 2.6.1.52
   2-Oxoglutarate + 4-(Phosphonooxy)-threonine <-> L-Glutamate + 2-Oxo-3-hydroxy-4-phosphobutanoate  (cytosol)

5. O-Phospho-4-hydroxy-L-threonine phospho-lyase (adding water), EC 4.2.3.1
   H2O + 4-(Phosphonooxy)-threonine -> Phosphate + H+ + 4-Hydroxy-L-threonine  (cytosol)